EMBL GEMs Buchnera aphidicola str Ak Acyrthosiphon kondoi: Nucleotide Salvage Pathway
Organism: Buchnera aphidicola str Ak Acyrthosiphon kondoi
53 reactions and 19 genes.
The model file names no subsystems; reactions are grouped by the subsystem or pathway that their identifiers have in BiGG, VMH, KEGG or MetaCyc, so a group may be only a fragment of its pathway.

reaction | equation | compartment | EC | gene rule | PMID
23PDE2pp: 2',3'-cyclic-nucleotide phosphodiesterase (UMP) (periplasm) | 2',3'-Cyclic UMP + H2O -> 3'-UMP + H+ | periplasm | 3.1.4.16 | - | -
23PDE4pp: 2',3'-cyclic-nucleotide phosphodiesterase (CMP) (periplasm) | 2',3'-Cyclic CMP + H2O -> 3'-cmp + H+ | periplasm | 3.1.4.16 | - | -
23PDE7pp: 2',3'-cyclic-nucleotide phosphodiesterase (AMP) (periplasm) | 2',3'-Cyclic AMP + H2O -> 3'-AMP + H+ | periplasm | 3.1.4.16 | - | -
23PDE9pp: 2',3'-cyclic-nucleotide phosphodiesterase (GMP) (periplasm) | 2',3'-Cyclic GMP + H2O -> 3'-GMP + H+ | periplasm | 3.1.4.16 | - | -
ADK1: Adenylate kinase | AMP + ATP <-> 2 ADP | cytosol | 2.7.4.3 | WP_014499620.1 | -
ADK3: Adentylate kinase (GTP) | AMP + GTP <-> ADP + GDP | cytosol | 2.7.4.4 | WP_014499620.1 | -
ADK4: Adentylate kinase (ITP) | AMP + ITP <-> ADP + IDP | cytosol | - | WP_014499620.1 | -
ADNK1: Adenosine kinase | Adenosine + ATP -> ADP + AMP + H+ | cytosol | 2.7.1.74 | WP_014499620.1 | -
AP4AS: Ap4A synthetase | 2 ATP + H+ -> P1,P4-Bis(5'-adenosyl) tetraphosphate + Diphosphate | cytosol | 2.7.7 | WP_014499575.1 | -
AP4AH: Ap4A hydrolase | P1,P4-Bis(5'-adenosyl) tetraphosphate + H2O -> 2 ADP + 2 H+ | cytosol | 3.6.1.41 | WP_014499302.1 | -
CYTK1: Cytidylate kinase (CMP) | ATP + CMP <-> ADP + CDP | cytosol | 2.7.4.25 | WP_014499462.1 | -
NDPK3: Nucleoside-diphosphate kinase (ATP:CDP) | ATP + CDP <-> ADP + CTP | cytosol | 2.7.4.6 | WP_014499620.1 | -
RNDR3: Ribonucleoside-diphosphate reductase (CDP) | CDP + Reduced thioredoxin -> DCDP + H2O + Oxidized thioredoxin | cytosol | 1.17.4.1 | WP_014499720.1 or (WP_014499336.1 and WP_014499337.1) or (WP_014499336.1 and WP_014499337.1 and WP_014499720.1) | -
CYTK2: Cytidylate kinase (dCMP) | ATP + DCMP <-> ADP + DCDP | cytosol | 2.7.4.25 | WP_014499462.1 | -
NDPK7: Nucleoside-diphosphate kinase (ATP:dCDP) | ATP + DCDP <-> ADP + DCTP | cytosol | 2.7.4.6 | WP_014499620.1 | -
DCTPD: DCTP deaminase | DCTP + H+ + H2O -> DUTP + Ammonium | cytosol | 3.5.4.13 | WP_014499271.1 | -
DUTPDP: DUTP diphosphatase | DUTP + H2O -> DUMP + H+ + Diphosphate | cytosol | 3.6.1.23 | WP_014499688.1 | -
TMDS: Thymidylate synthase | DUMP + 5,10-Methylenetetrahydrofolate -> 7,8-Dihydrofolate + DTMP | cytosol | 2.1.1.45 | WP_014499578.1 | -
DTMPK: DTMP kinase | ATP + DTMP <-> ADP + DTDP | cytosol | 2.7.4.9 | WP_014499500.1 | -
NDPK4: Nucleoside-diphosphate kinase (ATP:dTDP) | ATP + DTDP <-> ADP + DTTP | cytosol | 2.7.4.6 | WP_014499620.1 | -
URIDK2r: Uridylate kinase (dUMP) | ATP + DUMP <-> ADP + DUDP | cytosol | 2.7.4.9 | WP_014499389.1 | -
NDPK6: Nucleoside-diphosphate kinase (ATP:dUDP) | ATP + DUDP <-> ADP + DUTP | cytosol | 2.7.4.6 | WP_014499620.1 | -
DADA: Deoxyadenosine deaminase | Deoxyadenosine + H+ + H2O -> Deoxyinosine + Ammonium | cytosol | 3.5.4.4 | - | -
PUNP6: Purine-nucleoside phosphorylase (Deoxyinosine) | Deoxyinosine + Phosphate <-> 2-Deoxy-D-ribose 1-phosphate + Hypoxanthine | cytosol | 2.4.2.4 | WP_014499670.1 | -
DURIPP: Deoxyuridine phosphorylase | Deoxyuridine + Phosphate <-> 2-Deoxy-D-ribose 1-phosphate + Uracil | cytosol | 2.4.2.4 | WP_014499670.1 | -
PUNP2: Purine-nucleoside phosphorylase (Deoxyadenosine) | Deoxyadenosine + Phosphate <-> 2-Deoxy-D-ribose 1-phosphate + Adenine | cytosol | 2.4.2.1 | WP_014499670.1 | -
PUNP4: Purine-nucleoside phosphorylase (Deoxyguanosine) | Deoxyguanosine + Phosphate <-> 2-Deoxy-D-ribose 1-phosphate + Guanine | cytosol | 2.4.2.4 | WP_014499670.1 | -
GUAPRT: Guanine phosphoribosyltransferase | Guanine + 5-Phospho-alpha-D-ribose 1-diphosphate -> GMP + Diphosphate | cytosol | 2.4.2.8 | WP_014499353.1 or WP_014499404.1 | -
GK1: Guanylate kinase (GMP:ATP) | ATP + GMP <-> ADP + GDP | cytosol | 2.7.4.8 | WP_014499572.1 | -
PUNP3: Purine-nucleoside phosphorylase (Guanosine) | Guanosine + Phosphate <-> Guanine + Alpha-D-Ribose 1-phosphate | cytosol | 2.4.2.15 | WP_014499670.1 | -
PUNP1: Purine-nucleoside phosphorylase (Adenosine) | Adenosine + Phosphate <-> Adenine + Alpha-D-Ribose 1-phosphate | cytosol | 2.4.2.1 | WP_014499670.1 | -
PUNP5: Purine-nucleoside phosphorylase (Inosine) | Inosine + Phosphate <-> Hypoxanthine + Alpha-D-Ribose 1-phosphate | cytosol | 2.4.2.15 | WP_014499670.1 | -
HXPRT: Hypoxanthine phosphoribosyltransferase (Hypoxanthine) | Hypoxanthine + 5-Phospho-alpha-D-ribose 1-diphosphate -> IMP + Diphosphate | cytosol | 2.4.2.8 | WP_014499353.1 or WP_014499404.1 | -
PUNP7: Purine-nucleoside phosphorylase (Xanthosine) | Phosphate + Xanthosine <-> Alpha-D-Ribose 1-phosphate + Xanthine | cytosol | 2.4.2.1 | WP_014499670.1 | -
DADK: Deoxyadenylate kinase | ATP + DAMP <-> ADP + DADP | cytosol | 2.7.4.3 | WP_014499229.1 or WP_014499620.1 | -
NDPK8: Nucleoside-diphosphate kinase (ATP:dADP) | ATP + DADP <-> ADP + DATP | cytosol | 2.7.4.6 | WP_014499620.1 | -
GSNK: Guanosine kinase | ATP + Guanosine -> ADP + GMP + H+ | cytosol | 2.7.1.73 | - | -
NDPK1: Nucleoside-diphosphate kinase (ATP:GDP) | ATP + GDP <-> ADP + GTP | cytosol | 2.7.4.6 | WP_014499620.1 | -
NDPK2: Nucleoside-diphosphate kinase (ATP:UDP) | ATP + UDP <-> ADP + UTP | cytosol | 2.7.4.6 | WP_014499620.1 | -
NNATr: Nicotinate-nucleotide adenylyltransferase | ATP + H+ + Nicotinate D-ribonucleotide <-> Deamino-NAD+ + Diphosphate | cytosol | 2.7.7.18 | WP_014499584.1 | -
NTD12pp: 5'-nucleotidase (dIMP) (periplasm) | DIMP + H2O -> Deoxyinosine + Phosphate | periplasm | - | - | -
NTD8pp: 5'-nucleotidase (dGMP) | DGMP + H2O -> Deoxyguanosine + Phosphate | periplasm | 3.1.3.89 | - | -
NTD9pp: 5'-nucleotidase (GMP) | GMP + H2O -> Guanosine + Phosphate | periplasm | 3.1.3.5 | - | -
NTP3pp: Nucleoside-triphosphatase (GTP) (periplasm) | GTP + H2O -> GDP + H+ + Phosphate | periplasm | 3.6.5.6 | - | -
NTPP2: Nucleoside triphosphate pyrophosphorylase (gtp) | GTP + H2O -> GMP + H+ + Diphosphate | cytosol | 3.6.1.8 | WP_014499360.1 | -
RNDR1: Ribonucleoside-diphosphate reductase (ADP) | ADP + Reduced thioredoxin -> DADP + H2O + Oxidized thioredoxin | cytosol | 1.17.4.1 | WP_014499720.1 or (WP_014499336.1 and WP_014499337.1) or (WP_014499336.1 and WP_014499337.1 and WP_014499720.1) | -
RNDR2: Ribonucleoside-diphosphate reductase (GDP) | GDP + Reduced thioredoxin -> DGDP + H2O + Oxidized thioredoxin | cytosol | 1.17.4.1 | WP_014499720.1 or (WP_014499336.1 and WP_014499337.1) or (WP_014499336.1 and WP_014499337.1 and WP_014499720.1) | -
DGK1: Deoxyguanylate kinase (dGMP:ATP) | ATP + DGMP <-> ADP + DGDP | cytosol | 2.7.4.8 | WP_014499572.1 | -
NDPK5: Nucleoside-diphosphate kinase (ATP:dGDP) | ATP + DGDP <-> ADP + DGTP | cytosol | 2.7.4.6 | WP_014499620.1 | -
NTPP1: Nucleoside triphosphate pyrophosphorylase (dgtp) | DGTP + H2O -> DGMP + H+ + Diphosphate | cytosol | 3.6.1.19 | WP_014499360.1 | -
RNDR4: Ribonucleoside-diphosphate reductase (UDP) | Reduced thioredoxin + UDP -> DUDP + H2O + Oxidized thioredoxin | cytosol | 1.17.4.1 | WP_014499720.1 or (WP_014499336.1 and WP_014499337.1) or (WP_014499336.1 and WP_014499337.1 and WP_014499720.1) | -
RNTR2c: Ribonucleoside-triphosphate reductase (GTP) (flavodoxin) | GTP + Flavodoxin (reduced) - obsolete -> DGTP + H2O + Flavodoxin (oxidized) - obsolete | cytosol | - | - | -
UMPK: UMP kinase | ATP + UMP <-> ADP + UDP | cytosol | 2.7.4.4 | WP_014499389.1 or WP_014499462.1 | -

Genes: WP_014499620.1, WP_014499302.1, WP_014499575.1, WP_014499462.1, WP_014499229.1, WP_014499271.1, WP_014499572.1, WP_014499500.1, WP_014499670.1, WP_014499688.1, WP_014499353.1, WP_014499404.1, WP_014499584.1, WP_014499360.1, WP_014499720.1, WP_014499336.1, WP_014499337.1, WP_014499578.1, WP_014499389.1